Pathway: Peptidoglycan biosynthesis - Mycolicibacter hiberniae
KEGG pathway mhib00550
Organism: Mycolicibacter hiberniae (Prokaryotes > Bacteria > Actinomycetota > Mycolicibacter)
Derived from the reference map by orthology, which does not show that the pathway is active here.
Class: Metabolism > Glycan biosynthesis and metabolism

Peptidoglycan is a macromolecule made of long aminosugar strands cross-linked by short peptides. It forms the cell wall in bacteria surrounding the cytoplasmic membrane. The glycan strands are typically comprised of repeating N-acetylglucosamine (GlcNAc) and N-acetylmuramic acid (MurNAc) disaccharides. Each MurNAc is linked to a peptide of three to five amino acid residues. Disaccharide subunits are first assembled on the cytoplasmic side of the bacterial membrane on a polyisoprenoid anchor (lipid I and II). Polymerization of disaccharide subunits by transglycosylases and cross-linking of glycan strands by transpeptidases occur on the other side of the membrane. Bacterial cell wall biosynthesis inhibitors form a major class of antibiotics.

Reactions
  UDP-N-acetyl-alpha-D-glucosamine => UDP-N-acetyl-3-(1-carboxyvinyl)-D-glucosamine. Phosphoenolpyruvate + UDP-N-acetyl-alpha-D-glucosamine <=> UDP-N-acetyl-3-(1-carboxyvinyl)-D-glucosamine + Orthophosphate (R00660, EC 2.5.1.7). Catalysed by UDP-N-acetylglucosamine 1-carboxyvinyltransferase: murA (MHIB_08070).
  UDP-N-acetyl-3-(1-carboxyvinyl)-D-glucosamine => UDP-N-acetylmuramate. UDP-N-acetylmuramate + NAD+ <=> UDP-N-acetyl-3-(1-carboxyvinyl)-D-glucosamine + NADH + H+ (R03191, EC 1.3.1.98). Catalysed by UDP-N-acetylmuramate dehydrogenase: murB (MHIB_39950).
  UDP-N-acetylmuramate => UDP-N-acetylmuramoyl-L-alanine. ATP + UDP-N-acetylmuramate + L-Alanine <=> ADP + Orthophosphate + UDP-N-acetylmuramoyl-L-alanine (R03193, EC 6.3.2.8). Catalysed by UDP-N-acetylmuramate--alanine ligase: murC (MHIB_11900).
  UDP-N-acetylmuramoyl-L-alanine => UDP-N-acetylmuramoyl-L-alanyl-D-glutamate. ATP + UDP-N-acetylmuramoyl-L-alanine + D-Glutamate <=> ADP + Orthophosphate + UDP-N-acetylmuramoyl-L-alanyl-D-glutamate (R02783, EC 6.3.2.9). Catalysed by UDP-N-acetylmuramoylalanine--D-glutamate ligase: murD (MHIB_11870).
  UDP-N-acetylmuramoyl-L-alanyl-gamma-D-glutamyl-L-lysine + D-Alanyl-D-alanine => UDPMurNAc(oyl-L-Ala-D-gamma-Glu-L-Lys-D-Ala-D-Ala). ATP + UDP-N-acetylmuramoyl-L-alanyl-gamma-D-glutamyl-L-lysine + D-Alanyl-D-alanine <=> ADP + Orthophosphate + UDPMurNAc(oyl-L-Ala-D-gamma-Glu-L-Lys-D-Ala-D-Ala) (R04573, EC 6.3.2.10). Catalysed by UDP-N-acetylmuramoyl-tripeptide--D-alanyl-D-alanine ligase: murF (MHIB_11850).
  UDPMurNAc(oyl-L-Ala-D-gamma-Glu-L-Lys-D-Ala-D-Ala) + di-trans,poly-cis-Undecaprenyl phosphate => MurAc(oyl-L-Ala-D-gamma-Glu-L-Lys-D-Ala-D-Ala)-diphospho-undecaprenol. UDPMurNAc(oyl-L-Ala-D-gamma-Glu-L-Lys-D-Ala-D-Ala) + di-trans,poly-cis-Undecaprenyl phosphate <=> UMP + MurAc(oyl-L-Ala-D-gamma-Glu-L-Lys-D-Ala-D-Ala)-diphospho-undecaprenol (R05629, EC 2.7.8.13). Catalysed by phospho-N-acetylmuramoyl-pentapeptide-transferase: mraY (MHIB_11860).
  MurAc(oyl-L-Ala-D-gamma-Glu-L-Lys-D-Ala-D-Ala)-diphospho-undecaprenol => Undecaprenyl-diphospho-N-acetylmuramoyl-(N-acetylglucosamine)-L-alanyl-gamma-D-glutamyl-L-lysyl-D-alanyl-D-alanine. MurAc(oyl-L-Ala-D-gamma-Glu-L-Lys-D-Ala-D-Ala)-diphospho-undecaprenol + UDP-N-acetyl-alpha-D-glucosamine <=> Undecaprenyl-diphospho-N-acetylmuramoyl-(N-acetylglucosamine)-L-alanyl-gamma-D-glutamyl-L-lysyl-D-alanyl-D-alanine + UDP (R05662, EC 2.4.1.227). Catalysed by UDP-N-acetylglucosamine--N-acetylmuramyl-(pentapeptide) pyrophosphoryl-undecaprenol N-acetylglucosamine transferase: murG (MHIB_11890).
  Undecaprenyl-diphospho-N-acetylmuramoyl-(N-acetylglucosamine)-L-alanyl-gamma-D-glutamyl-L-lysyl-D-alanyl-D-alanine => Undecaprenyl-diphospho-N-acetylmuramoyl-(N-acetylglucosamine)-L-alanyl-D-isoglutaminyl-L-lysyl-D-alanyl-D-alanine. ATP + Undecaprenyl-diphospho-N-acetylmuramoyl-(N-acetylglucosamine)-L-alanyl-gamma-D-glutamyl-L-lysyl-D-alanyl-D-alanine + Ammonia <=> ADP + Orthophosphate + Undecaprenyl-diphospho-N-acetylmuramoyl-(N-acetylglucosamine)-L-alanyl-D-isoglutaminyl-L-lysyl-D-alanyl-D-alanine (R05030, EC 6.3.5.13). Catalysed by lipid II isoglutaminyl synthase (glutamine-hydrolysing): cobQ2 (MHIB_37780); lipid II isoglutaminyl synthase (glutamine-hydrolysing): MHIB_37790.
  UDP-N-acetylmuramoyl-L-alanyl-D-glutamate => UDP-N-acetylmuramoyl-L-alanyl-gamma-D-glutamyl-meso-2,6-diaminopimelate. ATP + UDP-N-acetylmuramoyl-L-alanyl-D-glutamate + meso-2,6-Diaminoheptanedioate <=> ADP + Orthophosphate + UDP-N-acetylmuramoyl-L-alanyl-gamma-D-glutamyl-meso-2,6-diaminopimelate (R02788, EC 6.3.2.13). Catalysed by UDP-N-acetylmuramoyl-L-alanyl-D-glutamate--2,6-diaminopimelate ligase: murE (MHIB_11840).
  UDP-N-acetylmuramoyl-L-alanyl-gamma-D-glutamyl-meso-2,6-diaminopimelate + D-Alanyl-D-alanine => UDP-N-acetylmuramoyl-L-alanyl-D-glutamyl-6-carboxy-L-lysyl-D-alanyl-D-alanine. ATP + UDP-N-acetylmuramoyl-L-alanyl-gamma-D-glutamyl-meso-2,6-diaminopimelate + D-Alanyl-D-alanine <=> ADP + Orthophosphate + UDP-N-acetylmuramoyl-L-alanyl-D-glutamyl-6-carboxy-L-lysyl-D-alanyl-D-alanine (R04617, EC 6.3.2.10). Catalysed by UDP-N-acetylmuramoyl-tripeptide--D-alanyl-D-alanine ligase: murF.
  UDP-N-acetylmuramoyl-L-alanyl-D-glutamyl-6-carboxy-L-lysyl-D-alanyl-D-alanine + di-trans,poly-cis-Undecaprenyl phosphate => Undecaprenyl-diphospho-N-acetylmuramoyl-L-alanyl-D-glutamyl-meso-2,6-diaminopimeloyl-D-alanyl-D-alanine. UDP-N-acetylmuramoyl-L-alanyl-D-glutamyl-6-carboxy-L-lysyl-D-alanyl-D-alanine + di-trans,poly-cis-Undecaprenyl phosphate <=> UMP + Undecaprenyl-diphospho-N-acetylmuramoyl-L-alanyl-D-glutamyl-meso-2,6-diaminopimeloyl-D-alanyl-D-alanine (R05630, EC 2.7.8.13). Catalysed by phospho-N-acetylmuramoyl-pentapeptide-transferase: mraY.
  Undecaprenyl-diphospho-N-acetylmuramoyl-L-alanyl-D-glutamyl-meso-2,6-diaminopimeloyl-D-alanyl-D-alanine => Undecaprenyl-diphospho-N-acetylmuramoyl-(N-acetylglucosamine)-L-alanyl-D-glutamyl-meso-2,6-diaminopimeloyl-D-alanyl-D-alanine. Undecaprenyl-diphospho-N-acetylmuramoyl-L-alanyl-D-glutamyl-meso-2,6-diaminopimeloyl-D-alanyl-D-alanine + UDP-N-acetyl-alpha-D-glucosamine <=> Undecaprenyl-diphospho-N-acetylmuramoyl-(N-acetylglucosamine)-L-alanyl-D-glutamyl-meso-2,6-diaminopimeloyl-D-alanyl-D-alanine + UDP (R05032, EC 2.4.1.227). Catalysed by UDP-N-acetylglucosamine--N-acetylmuramyl-(pentapeptide) pyrophosphoryl-undecaprenol N-acetylglucosamine transferase: murG.
  UDP-N-acetyl-3-(1-carboxyvinyl)-D-glucosamine => UDP-N-acetylmuramate. UDP-N-acetylmuramate + NADP+ <=> UDP-N-acetyl-3-(1-carboxyvinyl)-D-glucosamine + NADPH + H+ (R03192, EC 1.3.1.98). Catalysed by UDP-N-acetylmuramate dehydrogenase: murB.
  D-Alanine <=> D-Alanyl-D-alanine. ATP + 2 D-Alanine <=> ADP + Orthophosphate + D-Alanyl-D-alanine (R01150, EC 6.3.2.4). Catalysed by D-alanine-D-alanine ligase: ddl (MHIB_21160).
  di-trans,poly-cis-Undecaprenyl diphosphate => di-trans,poly-cis-Undecaprenyl phosphate. di-trans,poly-cis-Undecaprenyl diphosphate + H2O <=> di-trans,poly-cis-Undecaprenyl phosphate + Orthophosphate (R05627, EC 3.6.1.27). Catalysed by undecaprenyl-diphosphatase: uppP (MHIB_12060).

Other genes on the map
  pbpB (MHIB_11830): penicillin-binding protein PbpB [K03587; EC 3.4.16.4]
  ftsW (MHIB_11880): putative lipid II flippase FtsW [K03588; EC 2.4.99.28]
  rodA (MHIB_36440): putative FtsW-like protein [K03588; EC 2.4.99.28]
  pbpA (MHIB_36430): penicillin-binding protein A [K05364]
  dacB2 (MHIB_20720): D-alanyl-D-alanine carboxypeptidase [K07258; EC 3.4.16.4]
  dacB1 (MHIB_25670): D-alanyl-D-alanine carboxypeptidase [K07258; EC 3.4.16.4]
  MHIB_31720: D-alanyl-D-alanine carboxypeptidase/D-alanyl-D-alanine-endopeptidase [K07259; EC 3.4.16.4, 3.4.21.-]
